A KEGG organism pathway
Organism: Rhodopirellula baltica (Prokaryotes > Bacteria > Planctomycetota > Rhodopirellula)
Derived from the reference map by orthology, which does not show that the pathway is active here.

Reactions
  L-Asparagine => L-Aspartate. L-Asparagine + H2O <=> L-Aspartate + Ammonia (R00485, EC 3.5.1.1). Catalysed by L-asparaginase / beta-aspartyl-peptidase: ansA (RB7985).
  Glycine <=> L-Serine. 5,10-Methylenetetrahydrofolate + Glycine + H2O <=> Tetrahydrofolate + L-Serine (R00945, EC 2.1.2.1). Catalysed by glycine hydroxymethyltransferase: glyA (RB6215).

The pathway described above: Cyanoamino acid metabolism - Rhodopirellula baltica
KEGG pathway rba00460
Class: Metabolism > Metabolism of other amino acids
